Glycolysis / Gluconeogenesis in Microbacterium aurum KACC 15219
Subsystem of EMBL GEMs Microbacterium aurum KACC 15219, a genome-scale metabolic model of Microbacterium aurum KACC 15219. It holds 25 reactions and 29 genes.
The model file names no subsystems; reactions are grouped by the subsystem or pathway that their identifiers have in BiGG, VMH, KEGG or MetaCyc, so a group may be only a fragment of its pathway.

reaction | equation | compartment | EC | gene rule | PMID
ALCD2y: Alcohol dehydrogenase (ethanol, NADP) | Ethanol + NADP+ ⇌ Acetaldehyde + H+ + NADPH | cytosol | 1.1.1.1, 1.1.1.184, 1.1.1.2 | BOH66_RS04370 [WP_076689638_1] | -
ENO: Enolase | D-Glycerate 2-phosphate ⇌ H2O + Phosphoenolpyruvate | cytosol | 4.2.1.11 | eno [WP_076690343_1] | -
PYK: Pyruvate kinase | ADP + H+ + Phosphoenolpyruvate → ATP + Pyruvate | cytosol | 2.7.1.40 | BOH66_RS09625 [WP_076690782_1] or pyk [WP_076690889_1] | -
LDH_L: L-lactate dehydrogenase | L-Lactate + NAD+ ⇌ H+ + NADH + Pyruvate | cytosol | 1.1.1.27 | BOH66_RS15070 [WP_076691786_1] | -
PDH: Pyruvate dehydrogenase | CoA + NAD+ + Pyruvate → Acetyl-CoA + CO2 + NADH | cytosol | 2.3.1.12 | aceE [WP_076690786_1] and sucB [WP_076690799_1] and lpdA [WP_076691058_1] | -
G6PI3: Glucose 6 phosphate isomerase | Beta D glucose 6 phosphate ⇌ D-Fructose 6-phosphate | cytosol | 5.3.1.9 | BOH66_RS10720 [WP_076690981_1] | -
F6PA: Fructose 6-phosphate aldolase | D-Fructose 6-phosphate ⇌ Dihydroxyacetone + Glyceraldehyde 3-phosphate | cytosol | 4.1.2 | - | -
FBA: Fructose-bisphosphate aldolase | D-Fructose 1,6-bisphosphate ⇌ Dihydroxyacetone phosphate + Glyceraldehyde 3-phosphate | cytosol | 4.1.2.13 | fbaA [WP_076690373_1] | -
TPI: Triose-phosphate isomerase | Dihydroxyacetone phosphate ⇌ Glyceraldehyde 3-phosphate | cytosol | 5.3.1.1 | BOH66_RS10755 [WP_076690988_1] or tpiA [WP_084202172_1] | -
GAPD: Glyceraldehyde-3-phosphate dehydrogenase | Glyceraldehyde 3-phosphate + NAD+ + Phosphate ⇌ 3-Phospho-D-glyceroyl phosphate + H+ + NADH | cytosol | 1.2.1.59 | gap [WP_076690989_1] or BOH66_RS00195 [WP_084201852_1] | -
PGK: Phosphoglycerate kinase | 3-Phospho-D-glycerate + ATP ⇌ 3-Phospho-D-glyceroyl phosphate + ADP | cytosol | 2.7.2.3 | BOH66_RS10755 [WP_076690988_1] | -
PFK: Phosphofructokinase | ATP + D-Fructose 6-phosphate → ADP + D-Fructose 1,6-bisphosphate + H+ | cytosol | 2.7.1.11 | BOH66_RS08600 [WP_076690608_1] | -
FBP: Fructose-bisphosphatase | D-Fructose 1,6-bisphosphate + H2O → D-Fructose 6-phosphate + Phosphate | cytosol | 3.1.3.11 | glpX [WP_076690374_1] | -
PGI: Glucose-6-phosphate isomerase | D-Glucose 6-phosphate ⇌ D-Fructose 6-phosphate | cytosol | 5.3.1.9 | BOH66_RS10720 [WP_076690981_1] or pgi [WP_076692078_1] | -
GCCc: Glycine-cleavage complex | NAD+ + Dihydrolipolprotein → H+ + NADH + Lipoylprotein | cytosol | 1.8.1.4 | BOH66_RS04860 [WP_076689802_1] and BOH66_RS13030 [WP_076691442_1] | -
PEPCK_re: PEPCK re | GTP + Oxaloacetate → CO2 + GDP + Phosphoenolpyruvate | cytosol | 4.1.1.32 | BOH66_RS13270 [WP_076691488_1] | -
PGM: Phosphoglycerate mutase | D-Glycerate 2-phosphate ⇌ 3-Phospho-D-glycerate | cytosol | 5.4.2.12 | BOH66_RS05565 [WP_076692114_1] or BOH66_RS11885 [WP_076692230_1] | -
G6PP: Glucose-6-phosphate phosphatase | D-Glucose 6-phosphate + H2O → D-Glucose + Phosphate | cytosol | 3.1.3.9 | BOH66_RS03845 [WP_076689457_1] | -
HEX1: Hexokinase (D-glucose:ATP) | ATP + D-Glucose → ADP + D-Glucose 6-phosphate + H+ | cytosol | 2.7.1.2 | BOH66_RS11090 [WP_076691047_1] or WP_084202138.1 | -
GLBRAN2: 1,4-alpha-glucan branching enzyme (glycogen -> bglycogen) | Glycogen → Branching glycogen | cytosol | 2.4.1.18 | glgB [WP_076690670_1] | -
GLCP2: Glycogen phosphorylase | Branching glycogen + Phosphate → D-Glucose 1-phosphate | cytosol | 2.4.1.1 | BOH66_RS11195 [WP_076691066_1] | -
GLGC: Glucose-1-phosphate adenylyltransferase | ATP + D-Glucose 1-phosphate + H+ → ADPglucose + Diphosphate | cytosol | 2.7.7.27 | BOH66_RS10555 [WP_076690951_1] | -
GLCS1: Glycogen synthase (ADPGlc) | ADPglucose → ADP + Glycogen + H+ | cytosol | 2.4.1.21 | - | -
GLCP: Glycogen phosphorylase | Glycogen + Phosphate → D-Glucose 1-phosphate | cytosol | - | glgB [WP_076690670_1] or BOH66_RS11195 [WP_076691066_1] | -
GLDBRAN2: Glycogen debranching enzyme (bglycogen -> glycogen) | Branching glycogen → Glycogen | cytosol | 2.4.1.18 | glgX [WP_076691713_1] | -